Organism: Streptomyces silvensis. Proteins placed by automatic annotation (unreviewed entries).

Sub-pathway: heme O from protoheme
Step 1 of 1: heme o synthase (EC 2.5.1.141). Genes: ctaB (AT728_00695, A0A0W7WTB9)
  heme b + (2E,6E)-farnesyl diphosphate + H2O = Fe(II)-heme o + diphosphate [RHEA:28070]

Pathway: heme O biosynthesis (porphyrin-containing compound metabolism) in Streptomyces silvensis.
